Organism: Enterococcus faecium DO. Proteins placed by automatic annotation (unreviewed entries).

Sub-pathway: (R,R)-butane-2,3-diol from pyruvate
Step 2 of 3: acetolactate decarboxylase (EC 4.1.1.5). Genes: alsD (HMPREF0351_11759, Q3XWS6)
  (2S)-2-acetolactate + H(+) = (R)-acetoin + CO2 [RHEA:21580]

Pathway: (R,R)-butane-2,3-diol biosynthesis (polyol metabolism) in Enterococcus faecium DO.
